ecModel_batch (Yeast-Species-GEMs, ec_Naumovozyma_castellii_GEM): Glycerolipid metabolism (part 1 of 4)
Organism: Naumovozyma castellii
475 reactions and 28 genes.

1. aldehyde dehydrogenase (2-methylbutanol, NADP), EC 1.1.1.-, 1.1.1.2
   2-methylbutanal + H+ + NADPH => 2-methylbutanol + NADP(+)  (cytoplasm)
   Genes: NCAS0C03020 or YPR1 or ADH6

2. aldehyde dehydrogenase (acetaldehyde, NADP), EC 1.2.1.4
   acetaldehyde + H2O + NADP(+) => acetate + 2 H+ + NADPH  (cytoplasm)
   Genes: ALD6

3. aldehyde dehydrogenase (indole-3-acetaldehyde, NADP), EC 1.2.1.4
   H2O + indol-3-ylacetaldehyde + NADP(+) => 2 H+ + indole-3-acetate + NADPH  (cytoplasm)
   Genes: ALD6

4. glycerol dehydrogenase (NADP-dependent), EC 1.1.1.156
   glycerol + NADP(+) => glycerone + H+ + NADPH  (cytoplasm)
   Genes: GCY1

5. dihydroxyacetone kinase, EC 2.7.1.28, 2.7.1.29
   ATP + glycerone => ADP + dihydroxyacetone phosphate + H+  (cytoplasm)
   Genes: DAK2

6. aldehyde dehydrogenase (2-phenylethanol, NADP), EC 1.1.1.2
   H+ + NADPH + phenylacetaldehyde => 2-phenylethanol + NADP(+)  (cytoplasm)
   Genes: NCAS0C03020 or ADH6

7. aldehyde dehydrogenase (acetylaldehyde, NAD), EC 1.2.1.5
   acetaldehyde + H2O + NAD => acetate + 2 H+ + NADH  (mitochondrion)
   Genes: ALD4

8. aldehyde dehydrogenase (acetylaldehyde, NADP), EC 1.2.1.5
   acetaldehyde + H2O + NADP(+) => acetate + 2 H+ + NADPH  (mitochondrion)
   Genes: ALD5 or ALD4

9. aldehyde dehydrogenase (indole-3-acetaldehyde, NAD), EC 1.2.1.5
   H2O + indol-3-ylacetaldehyde + NAD => 2 H+ + indole-3-acetate + NADH  (mitochondrion)
   Genes: ALD4

10. aldehyde dehydrogenase (indole-3-acetaldehyde, NADP), EC 1.2.1.5
   H2O + indol-3-ylacetaldehyde + NADP(+) => 2 H+ + indole-3-acetate + NADPH  (mitochondrion)
   Genes: ALD5 or ALD4

11. aldehyde dehydrogenase (isoamyl alcohol, NADP), EC 1.1.1.2
   3-methylbutanal + H+ + NADPH => isoamylol + NADP(+)  (cytoplasm)
   Genes: NCAS0C03020 or ADH6

12. aldehyde dehydrogenase (isobutyl alcohol, NADP), EC 1.1.1.2
   H+ + isobutyraldehyde + NADPH => isobutanol + NADP(+)  (cytoplasm)
   Genes: NCAS0C03020 or ADH6

13. Aminobutyraldehyde dehydrogenase, EC 1.2.1.5
   4-aminobutanal + H2O + NAD => gamma-aminobutyrate + 2 H+ + NADH  (mitochondrion)
   Genes: ALD4

14. glycerol-3-phosphate acyltransferase (16:0), ER membrane, EC 2.3.1.15, 2.3.1.42
   palmitoyl-CoA + glycerol 3-phosphate => CoA + 1-acyl-sn-glycerol 3-phosphate (16:0)  (endoplasmic reticulum membrane)
   Genes: SCT1 or GPT2

15. 1-acyl-sn-glycerol-3-phosphate acyltransferase (1-16:0, 2-16:1), ER membrane, EC 2.3.1.23, 2.3.1.51
   palmitoleoyl-CoA(4-) + 1-acyl-sn-glycerol 3-phosphate (16:0) => CoA + phosphatidate (1-16:0, 2-16:1)  (endoplasmic reticulum membrane)
   Genes: ALE1

16. PA phosphatase (1-16:0, 2-16:1), ER membrane, EC 3.1.3.4
   H2O + phosphatidate (1-16:0, 2-16:1) => phosphate + diglyceride (1-16:0, 2-16:1)  (endoplasmic reticulum membrane)
   Genes: PAH1

17. diacylglycerol acyltransferase (1-16:0, 2-16:1, 3-16:0), ER membrane, EC 2.3.1.20, 2.3.1.22, 2.3.1.26
   palmitoyl-CoA + diglyceride (1-16:0, 2-16:1) => CoA + triglyceride (1-16:0, 2-16:1, 3-16:0)  (endoplasmic reticulum membrane)
   Genes: ARE1 or ARE2 or DGA1

18. diacylglycerol acyltransferase (1-16:0, 2-16:1, 3-16:1), ER membrane, EC 2.3.1.20, 2.3.1.22, 2.3.1.26
   palmitoleoyl-CoA(4-) + diglyceride (1-16:0, 2-16:1) => CoA + triglyceride (1-16:0, 2-16:1, 3-16:1)  (endoplasmic reticulum membrane)
   Genes: ARE1 or ARE2 or DGA1

19. PE (1-16:0, 2-16:1) diacylglycerol (1-16:0, 2-16:1) acyltransferase, ER membrane (reversible), EC 2.3.1.158
   triglyceride (1-16:0, 2-16:1, 3-16:1) + 1-acylglycerophosphoethanolamine (16:0) => diglyceride (1-16:0, 2-16:1) + phosphatidylethanolamine (1-16:0, 2-16:1)  (endoplasmic reticulum membrane)
   Genes: LRO1

20. diacylglycerol acyltransferase (1-16:0, 2-16:1, 3-18:0), ER membrane, EC 2.3.1.20, 2.3.1.22, 2.3.1.26
   stearoyl-CoA + diglyceride (1-16:0, 2-16:1) => CoA + triglyceride (1-16:0, 2-16:1, 3-18:0)  (endoplasmic reticulum membrane)
   Genes: ARE1 or ARE2 or DGA1

21. diacylglycerol acyltransferase (1-16:0, 2-16:1, 3-18:1), ER membrane, EC 2.3.1.20, 2.3.1.22, 2.3.1.26
   oleoyl-CoA + diglyceride (1-16:0, 2-16:1) => CoA + triglyceride (1-16:0, 2-16:1, 3-18:1)  (endoplasmic reticulum membrane)
   Genes: ARE1 or ARE2 or DGA1

22. PE (1-16:0, 2-18:1) diacylglycerol (1-16:0, 2-16:1) acyltransferase, ER membrane (reversible), EC 2.3.1.158
   triglyceride (1-16:0, 2-16:1, 3-18:1) + 1-acylglycerophosphoethanolamine (16:0) => diglyceride (1-16:0, 2-16:1) + phosphatidylethanolamine (1-16:0, 2-18:1)  (endoplasmic reticulum membrane)
   Genes: LRO1

23. PE (1-16:0, 2-16:1) diacylglycerol (1-16:0, 2-16:1) acyltransferase, ER membrane, EC 2.3.1.158
   diglyceride (1-16:0, 2-16:1) + phosphatidylethanolamine (1-16:0, 2-16:1) => triglyceride (1-16:0, 2-16:1, 3-16:1) + 1-acylglycerophosphoethanolamine (16:0)  (endoplasmic reticulum membrane)
   Genes: LRO1

24. PE (1-16:1, 2-16:1) diacylglycerol (1-16:0, 2-16:1) acyltransferase, ER membrane (reversible), EC 2.3.1.158
   triglyceride (1-16:0, 2-16:1, 3-16:1) + 1-acylglycerophosphoethanolamine (16:1) => diglyceride (1-16:0, 2-16:1) + phosphatidylethanolamine (1-16:1, 2-16:1)  (endoplasmic reticulum membrane)
   Genes: LRO1

25. PE (1-16:1, 2-16:1) diacylglycerol (1-16:0, 2-16:1) acyltransferase, ER membrane, EC 2.3.1.158
   diglyceride (1-16:0, 2-16:1) + phosphatidylethanolamine (1-16:1, 2-16:1) => triglyceride (1-16:0, 2-16:1, 3-16:1) + 1-acylglycerophosphoethanolamine (16:1)  (endoplasmic reticulum membrane)
   Genes: LRO1

26. PE (1-18:0, 2-16:1) diacylglycerol (1-16:0, 2-16:1) acyltransferase, ER membrane (reversible), EC 2.3.1.158
   triglyceride (1-16:0, 2-16:1, 3-16:1) + 1-acylglycerophosphoethanolamine (18:0) => diglyceride (1-16:0, 2-16:1) + phosphatidylethanolamine (1-18:0, 2-16:1)  (endoplasmic reticulum membrane)
   Genes: LRO1

27. PE (1-18:0, 2-16:1) diacylglycerol (1-16:0, 2-16:1) acyltransferase, ER membrane, EC 2.3.1.158
   diglyceride (1-16:0, 2-16:1) + phosphatidylethanolamine (1-18:0, 2-16:1) => triglyceride (1-16:0, 2-16:1, 3-16:1) + 1-acylglycerophosphoethanolamine (18:0)  (endoplasmic reticulum membrane)
   Genes: LRO1

28. PE (1-18:1, 2-16:1) diacylglycerol (1-16:0, 2-16:1) acyltransferase, ER membrane (reversible), EC 2.3.1.158
   triglyceride (1-16:0, 2-16:1, 3-16:1) + 1-acylglycerophosphoethanolamine (18:1) => diglyceride (1-16:0, 2-16:1) + phosphatidylethanolamine (1-18:1, 2-16:1)  (endoplasmic reticulum membrane)
   Genes: LRO1

29. PE (1-18:1, 2-16:1) diacylglycerol (1-16:0, 2-16:1) acyltransferase, ER membrane, EC 2.3.1.158
   diglyceride (1-16:0, 2-16:1) + phosphatidylethanolamine (1-18:1, 2-16:1) => triglyceride (1-16:0, 2-16:1, 3-16:1) + 1-acylglycerophosphoethanolamine (18:1)  (endoplasmic reticulum membrane)
   Genes: LRO1

30. PC (1-16:0, 2-16:1) diacylglycerol (1-16:0, 2-16:1) acyltransferase, ER membrane (reversible), EC 2.3.1.158
   triglyceride (1-16:0, 2-16:1, 3-16:1) + 1-acylglycerophosphocholine (16:0) => diglyceride (1-16:0, 2-16:1) + phosphatidylcholine (1-16:0, 2-16:1)  (endoplasmic reticulum membrane)
   Genes: LRO1

31. PE (1-16:0, 2-18:1) diacylglycerol (1-16:0, 2-16:1) acyltransferase, ER membrane, EC 2.3.1.158
   diglyceride (1-16:0, 2-16:1) + phosphatidylethanolamine (1-16:0, 2-18:1) => triglyceride (1-16:0, 2-16:1, 3-18:1) + 1-acylglycerophosphoethanolamine (16:0)  (endoplasmic reticulum membrane)
   Genes: LRO1

32. PE (1-16:1, 2-18:1) diacylglycerol (1-16:0, 2-16:1) acyltransferase, ER membrane (reversible), EC 2.3.1.158
   triglyceride (1-16:0, 2-16:1, 3-18:1) + 1-acylglycerophosphoethanolamine (16:1) => diglyceride (1-16:0, 2-16:1) + phosphatidylethanolamine (1-16:1, 2-18:1)  (endoplasmic reticulum membrane)
   Genes: LRO1

33. PE (1-16:1, 2-18:1) diacylglycerol (1-16:0, 2-16:1) acyltransferase, ER membrane, EC 2.3.1.158
   diglyceride (1-16:0, 2-16:1) + phosphatidylethanolamine (1-16:1, 2-18:1) => triglyceride (1-16:0, 2-16:1, 3-18:1) + 1-acylglycerophosphoethanolamine (16:1)  (endoplasmic reticulum membrane)
   Genes: LRO1

34. PE (1-18:0, 2-18:1) diacylglycerol (1-16:0, 2-16:1) acyltransferase, ER membrane (reversible), EC 2.3.1.158
   triglyceride (1-16:0, 2-16:1, 3-18:1) + 1-acylglycerophosphoethanolamine (18:0) => diglyceride (1-16:0, 2-16:1) + phosphatidylethanolamine (1-18:0, 2-18:1)  (endoplasmic reticulum membrane)
   Genes: LRO1

35. PE (1-18:0, 2-18:1) diacylglycerol (1-16:0, 2-16:1) acyltransferase, ER membrane, EC 2.3.1.158
   diglyceride (1-16:0, 2-16:1) + phosphatidylethanolamine (1-18:0, 2-18:1) => triglyceride (1-16:0, 2-16:1, 3-18:1) + 1-acylglycerophosphoethanolamine (18:0)  (endoplasmic reticulum membrane)
   Genes: LRO1

36. PE (1-18:1, 2-18:1) diacylglycerol (1-16:0, 2-16:1) acyltransferase, ER membrane (reversible), EC 2.3.1.158
   triglyceride (1-16:0, 2-16:1, 3-18:1) + 1-acylglycerophosphoethanolamine (18:1) => diglyceride (1-16:0, 2-16:1) + phosphatidylethanolamine (1-18:1, 2-18:1)  (endoplasmic reticulum membrane)
   Genes: LRO1

37. PE (1-18:1, 2-18:1) diacylglycerol (1-16:0, 2-16:1) acyltransferase, ER membrane, EC 2.3.1.158
   diglyceride (1-16:0, 2-16:1) + phosphatidylethanolamine (1-18:1, 2-18:1) => triglyceride (1-16:0, 2-16:1, 3-18:1) + 1-acylglycerophosphoethanolamine (18:1)  (endoplasmic reticulum membrane)
   Genes: LRO1

38. PC (1-16:0, 2-18:1) diacylglycerol (1-16:0, 2-16:1) acyltransferase, ER membrane (reversible), EC 2.3.1.158
   triglyceride (1-16:0, 2-16:1, 3-18:1) + 1-acylglycerophosphocholine (16:0) => diglyceride (1-16:0, 2-16:1) + phosphatidylcholine (1-16:0, 2-18:1)  (endoplasmic reticulum membrane)
   Genes: LRO1

39. PC (1-16:0, 2-16:1) diacylglycerol (1-16:0, 2-16:1) acyltransferase, ER membrane, EC 2.3.1.158
   diglyceride (1-16:0, 2-16:1) + phosphatidylcholine (1-16:0, 2-16:1) => triglyceride (1-16:0, 2-16:1, 3-16:1) + 1-acylglycerophosphocholine (16:0)  (endoplasmic reticulum membrane)
   Genes: LRO1

40. PC (1-16:1, 2-16:1) diacylglycerol (1-16:0, 2-16:1) acyltransferase, ER membrane (reversible), EC 2.3.1.158
   triglyceride (1-16:0, 2-16:1, 3-16:1) + 1-acylglycerophosphocholine (16:1) => diglyceride (1-16:0, 2-16:1) + phosphatidylcholine (1-16:1, 2-16:1)  (endoplasmic reticulum membrane)
   Genes: LRO1

41. PC (1-16:1, 2-16:1) diacylglycerol (1-16:0, 2-16:1) acyltransferase, ER membrane, EC 2.3.1.158
   diglyceride (1-16:0, 2-16:1) + phosphatidylcholine (1-16:1, 2-16:1) => triglyceride (1-16:0, 2-16:1, 3-16:1) + 1-acylglycerophosphocholine (16:1)  (endoplasmic reticulum membrane)
   Genes: LRO1

42. PC (1-18:0, 2-16:1) diacylglycerol (1-16:0, 2-16:1) acyltransferase, ER membrane (reversible), EC 2.3.1.158
   triglyceride (1-16:0, 2-16:1, 3-16:1) + 1-acylglycerophosphocholine (18:0) => diglyceride (1-16:0, 2-16:1) + phosphatidylcholine (1-18:0, 2-16:1)  (endoplasmic reticulum membrane)
   Genes: LRO1

43. PC (1-18:0, 2-16:1) diacylglycerol (1-16:0, 2-16:1) acyltransferase, ER membrane, EC 2.3.1.158
   diglyceride (1-16:0, 2-16:1) + phosphatidylcholine (1-18:0, 2-16:1) => triglyceride (1-16:0, 2-16:1, 3-16:1) + 1-acylglycerophosphocholine (18:0)  (endoplasmic reticulum membrane)
   Genes: LRO1

44. PC (1-18:1, 2-16:1) diacylglycerol (1-16:0, 2-16:1) acyltransferase, ER membrane (reversible), EC 2.3.1.158
   triglyceride (1-16:0, 2-16:1, 3-16:1) + 1-acylglycerophosphocholine (18:1) => diglyceride (1-16:0, 2-16:1) + phosphatidylcholine (1-18:1, 2-16:1)  (endoplasmic reticulum membrane)
   Genes: LRO1

45. PC (1-18:1, 2-16:1) diacylglycerol (1-16:0, 2-16:1) acyltransferase, ER membrane, EC 2.3.1.158
   diglyceride (1-16:0, 2-16:1) + phosphatidylcholine (1-18:1, 2-16:1) => triglyceride (1-16:0, 2-16:1, 3-16:1) + 1-acylglycerophosphocholine (18:1)  (endoplasmic reticulum membrane)
   Genes: LRO1

46. PC (1-18:1, 2-18:1) diacylglycerol (1-16:0, 2-16:1) acyltransferase, ER membrane (reversible), EC 2.3.1.158
   triglyceride (1-16:0, 2-16:1, 3-18:1) + 1-acylglycerophosphocholine (18:1) => diglyceride (1-16:0, 2-16:1) + phosphatidylcholine (1-18:1, 2-18:1)  (endoplasmic reticulum membrane)
   Genes: LRO1

47. PC (1-16:0, 2-18:1) diacylglycerol (1-16:0, 2-16:1) acyltransferase, ER membrane, EC 2.3.1.158
   diglyceride (1-16:0, 2-16:1) + phosphatidylcholine (1-16:0, 2-18:1) => triglyceride (1-16:0, 2-16:1, 3-18:1) + 1-acylglycerophosphocholine (16:0)  (endoplasmic reticulum membrane)
   Genes: LRO1

48. PC (1-16:1, 2-18:1) diacylglycerol (1-16:0, 2-16:1) acyltransferase, ER membrane (reversible), EC 2.3.1.158
   triglyceride (1-16:0, 2-16:1, 3-18:1) + 1-acylglycerophosphocholine (16:1) => diglyceride (1-16:0, 2-16:1) + phosphatidylcholine (1-16:1, 2-18:1)  (endoplasmic reticulum membrane)
   Genes: LRO1

49. PC (1-16:1, 2-18:1) diacylglycerol (1-16:0, 2-16:1) acyltransferase, ER membrane, EC 2.3.1.158
   diglyceride (1-16:0, 2-16:1) + phosphatidylcholine (1-16:1, 2-18:1) => triglyceride (1-16:0, 2-16:1, 3-18:1) + 1-acylglycerophosphocholine (16:1)  (endoplasmic reticulum membrane)
   Genes: LRO1

50. PC (1-18:0, 2-18:1) diacylglycerol (1-16:0, 2-16:1) acyltransferase, ER membrane (reversible), EC 2.3.1.158
   triglyceride (1-16:0, 2-16:1, 3-18:1) + 1-acylglycerophosphocholine (18:0) => diglyceride (1-16:0, 2-16:1) + phosphatidylcholine (1-18:0, 2-18:1)  (endoplasmic reticulum membrane)
   Genes: LRO1

51. PC (1-18:0, 2-18:1) diacylglycerol (1-16:0, 2-16:1) acyltransferase, ER membrane, EC 2.3.1.158
   diglyceride (1-16:0, 2-16:1) + phosphatidylcholine (1-18:0, 2-18:1) => triglyceride (1-16:0, 2-16:1, 3-18:1) + 1-acylglycerophosphocholine (18:0)  (endoplasmic reticulum membrane)
   Genes: LRO1

52. PC (1-18:0, 2-16:1) diacylglycerol (1-16:1, 2-16:1) acyltransferase, ER membrane (reversible), EC 2.3.1.158
   triglyceride (1-16:1, 2-16:1, 3-16:1) + 1-acylglycerophosphocholine (18:0) => diglyceride (1-16:1, 2-16:1) + phosphatidylcholine (1-18:0, 2-16:1)  (endoplasmic reticulum membrane)
   Genes: LRO1

53. diacylglycerol acyltransferase (1-16:1, 2-16:1, 3-16:0), ER membrane, EC 2.3.1.20, 2.3.1.22, 2.3.1.26
   palmitoyl-CoA + diglyceride (1-16:1, 2-16:1) => CoA + triglyceride (1-16:1, 2-16:1, 3-16:0)  (endoplasmic reticulum membrane)
   Genes: ARE1 or ARE2 or DGA1

54. diacylglycerol acyltransferase (1-16:1, 2-16:1, 3-16:1), ER membrane, EC 2.3.1.20, 2.3.1.22, 2.3.1.26
   palmitoleoyl-CoA(4-) + diglyceride (1-16:1, 2-16:1) => CoA + triglyceride (1-16:1, 2-16:1, 3-16:1)  (endoplasmic reticulum membrane)
   Genes: ARE1 or ARE2 or DGA1

55. PE (1-16:0, 2-16:1) diacylglycerol (1-16:1, 2-16:1) acyltransferase, ER membrane (reversible), EC 2.3.1.158
   triglyceride (1-16:1, 2-16:1, 3-16:1) + 1-acylglycerophosphoethanolamine (16:0) => diglyceride (1-16:1, 2-16:1) + phosphatidylethanolamine (1-16:0, 2-16:1)  (endoplasmic reticulum membrane)
   Genes: LRO1

56. diacylglycerol acyltransferase (1-16:1, 2-16:1, 3-18:0), ER membrane, EC 2.3.1.20, 2.3.1.22, 2.3.1.26
   stearoyl-CoA + diglyceride (1-16:1, 2-16:1) => CoA + triglyceride (1-16:1, 2-16:1, 3-18:0)  (endoplasmic reticulum membrane)
   Genes: ARE1 or ARE2 or DGA1

57. diacylglycerol acyltransferase (1-16:1, 2-16:1, 3-18:1), ER membrane, EC 2.3.1.20, 2.3.1.22, 2.3.1.26
   oleoyl-CoA + diglyceride (1-16:1, 2-16:1) => CoA + triglyceride (1-16:1, 2-16:1, 3-18:1)  (endoplasmic reticulum membrane)
   Genes: ARE1 or ARE2 or DGA1

58. PE (1-16:0, 2-18:1) diacylglycerol (1-16:1, 2-16:1) acyltransferase, ER membrane (reversible), EC 2.3.1.158
   triglyceride (1-16:1, 2-16:1, 3-18:1) + 1-acylglycerophosphoethanolamine (16:0) => diglyceride (1-16:1, 2-16:1) + phosphatidylethanolamine (1-16:0, 2-18:1)  (endoplasmic reticulum membrane)
   Genes: LRO1

59. PE (1-16:0, 2-16:1) diacylglycerol (1-16:1, 2-16:1) acyltransferase, ER membrane, EC 2.3.1.158
   diglyceride (1-16:1, 2-16:1) + phosphatidylethanolamine (1-16:0, 2-16:1) => triglyceride (1-16:1, 2-16:1, 3-16:1) + 1-acylglycerophosphoethanolamine (16:0)  (endoplasmic reticulum membrane)
   Genes: LRO1

60. PE (1-16:1, 2-16:1) diacylglycerol (1-16:1, 2-16:1) acyltransferase, ER membrane (reversible), EC 2.3.1.158
   triglyceride (1-16:1, 2-16:1, 3-16:1) + 1-acylglycerophosphoethanolamine (16:1) => diglyceride (1-16:1, 2-16:1) + phosphatidylethanolamine (1-16:1, 2-16:1)  (endoplasmic reticulum membrane)
   Genes: LRO1

61. PE (1-16:1, 2-16:1) diacylglycerol (1-16:1, 2-16:1) acyltransferase, ER membrane, EC 2.3.1.158
   diglyceride (1-16:1, 2-16:1) + phosphatidylethanolamine (1-16:1, 2-16:1) => triglyceride (1-16:1, 2-16:1, 3-16:1) + 1-acylglycerophosphoethanolamine (16:1)  (endoplasmic reticulum membrane)
   Genes: LRO1

62. PE (1-18:0, 2-16:1) diacylglycerol (1-16:1, 2-16:1) acyltransferase, ER membrane (reversible), EC 2.3.1.158
   triglyceride (1-16:1, 2-16:1, 3-16:1) + 1-acylglycerophosphoethanolamine (18:0) => diglyceride (1-16:1, 2-16:1) + phosphatidylethanolamine (1-18:0, 2-16:1)  (endoplasmic reticulum membrane)
   Genes: LRO1

63. PE (1-18:0, 2-16:1) diacylglycerol (1-16:1, 2-16:1) acyltransferase, ER membrane, EC 2.3.1.158
   diglyceride (1-16:1, 2-16:1) + phosphatidylethanolamine (1-18:0, 2-16:1) => triglyceride (1-16:1, 2-16:1, 3-16:1) + 1-acylglycerophosphoethanolamine (18:0)  (endoplasmic reticulum membrane)
   Genes: LRO1

64. PE (1-18:1, 2-16:1) diacylglycerol (1-16:1, 2-16:1) acyltransferase, ER membrane (reversible), EC 2.3.1.158
   triglyceride (1-16:1, 2-16:1, 3-16:1) + 1-acylglycerophosphoethanolamine (18:1) => diglyceride (1-16:1, 2-16:1) + phosphatidylethanolamine (1-18:1, 2-16:1)  (endoplasmic reticulum membrane)
   Genes: LRO1

65. PE (1-18:1, 2-16:1) diacylglycerol (1-16:1, 2-16:1) acyltransferase, ER membrane, EC 2.3.1.158
   diglyceride (1-16:1, 2-16:1) + phosphatidylethanolamine (1-18:1, 2-16:1) => triglyceride (1-16:1, 2-16:1, 3-16:1) + 1-acylglycerophosphoethanolamine (18:1)  (endoplasmic reticulum membrane)
   Genes: LRO1

66. PC (1-16:0, 2-16:1) diacylglycerol (1-16:1, 2-16:1) acyltransferase, ER membrane (reversible), EC 2.3.1.158
   triglyceride (1-16:1, 2-16:1, 3-16:1) + 1-acylglycerophosphocholine (16:0) => diglyceride (1-16:1, 2-16:1) + phosphatidylcholine (1-16:0, 2-16:1)  (endoplasmic reticulum membrane)
   Genes: LRO1

67. PE (1-16:0, 2-18:1) diacylglycerol (1-16:1, 2-16:1) acyltransferase, ER membrane, EC 2.3.1.158
   diglyceride (1-16:1, 2-16:1) + phosphatidylethanolamine (1-16:0, 2-18:1) => triglyceride (1-16:1, 2-16:1, 3-18:1) + 1-acylglycerophosphoethanolamine (16:0)  (endoplasmic reticulum membrane)
   Genes: LRO1

68. PE (1-16:1, 2-18:1) diacylglycerol (1-16:1, 2-16:1) acyltransferase, ER membrane (reversible), EC 2.3.1.158
   triglyceride (1-16:1, 2-16:1, 3-18:1) + 1-acylglycerophosphoethanolamine (16:1) => diglyceride (1-16:1, 2-16:1) + phosphatidylethanolamine (1-16:1, 2-18:1)  (endoplasmic reticulum membrane)
   Genes: LRO1

69. PE (1-16:1, 2-18:1) diacylglycerol (1-16:1, 2-16:1) acyltransferase, ER membrane, EC 2.3.1.158
   diglyceride (1-16:1, 2-16:1) + phosphatidylethanolamine (1-16:1, 2-18:1) => triglyceride (1-16:1, 2-16:1, 3-18:1) + 1-acylglycerophosphoethanolamine (16:1)  (endoplasmic reticulum membrane)
   Genes: LRO1

70. PE (1-18:0, 2-18:1) diacylglycerol (1-16:1, 2-16:1) acyltransferase, ER membrane (reversible), EC 2.3.1.158
   triglyceride (1-16:1, 2-16:1, 3-18:1) + 1-acylglycerophosphoethanolamine (18:0) => diglyceride (1-16:1, 2-16:1) + phosphatidylethanolamine (1-18:0, 2-18:1)  (endoplasmic reticulum membrane)
   Genes: LRO1

71. PE (1-18:0, 2-18:1) diacylglycerol (1-16:1, 2-16:1) acyltransferase, ER membrane, EC 2.3.1.158
   diglyceride (1-16:1, 2-16:1) + phosphatidylethanolamine (1-18:0, 2-18:1) => triglyceride (1-16:1, 2-16:1, 3-18:1) + 1-acylglycerophosphoethanolamine (18:0)  (endoplasmic reticulum membrane)
   Genes: LRO1

72. PE (1-18:1, 2-18:1) diacylglycerol (1-16:1, 2-16:1) acyltransferase, ER membrane (reversible), EC 2.3.1.158
   triglyceride (1-16:1, 2-16:1, 3-18:1) + 1-acylglycerophosphoethanolamine (18:1) => diglyceride (1-16:1, 2-16:1) + phosphatidylethanolamine (1-18:1, 2-18:1)  (endoplasmic reticulum membrane)
   Genes: LRO1

73. PE (1-18:1, 2-18:1) diacylglycerol (1-16:1, 2-16:1) acyltransferase, ER membrane, EC 2.3.1.158
   diglyceride (1-16:1, 2-16:1) + phosphatidylethanolamine (1-18:1, 2-18:1) => triglyceride (1-16:1, 2-16:1, 3-18:1) + 1-acylglycerophosphoethanolamine (18:1)  (endoplasmic reticulum membrane)
   Genes: LRO1

74. PC (1-16:0, 2-18:1) diacylglycerol (1-16:1, 2-16:1) acyltransferase, ER membrane (reversible), EC 2.3.1.158
   triglyceride (1-16:1, 2-16:1, 3-18:1) + 1-acylglycerophosphocholine (16:0) => diglyceride (1-16:1, 2-16:1) + phosphatidylcholine (1-16:0, 2-18:1)  (endoplasmic reticulum membrane)
   Genes: LRO1

75. PC (1-16:0, 2-16:1) diacylglycerol (1-16:1, 2-16:1) acyltransferase, ER membrane, EC 2.3.1.158
   diglyceride (1-16:1, 2-16:1) + phosphatidylcholine (1-16:0, 2-16:1) => triglyceride (1-16:1, 2-16:1, 3-16:1) + 1-acylglycerophosphocholine (16:0)  (endoplasmic reticulum membrane)
   Genes: LRO1

76. PC (1-16:1, 2-16:1) diacylglycerol (1-16:1, 2-16:1) acyltransferase, ER membrane (reversible), EC 2.3.1.158
   triglyceride (1-16:1, 2-16:1, 3-16:1) + 1-acylglycerophosphocholine (16:1) => diglyceride (1-16:1, 2-16:1) + phosphatidylcholine (1-16:1, 2-16:1)  (endoplasmic reticulum membrane)
   Genes: LRO1

77. PC (1-16:1, 2-16:1) diacylglycerol (1-16:1, 2-16:1) acyltransferase, ER membrane, EC 2.3.1.158
   diglyceride (1-16:1, 2-16:1) + phosphatidylcholine (1-16:1, 2-16:1) => triglyceride (1-16:1, 2-16:1, 3-16:1) + 1-acylglycerophosphocholine (16:1)  (endoplasmic reticulum membrane)
   Genes: LRO1

78. PC (1-18:1, 2-16:1) diacylglycerol (1-16:1, 2-16:1) acyltransferase, ER membrane (reversible), EC 2.3.1.158
   triglyceride (1-16:1, 2-16:1, 3-16:1) + 1-acylglycerophosphocholine (18:1) => diglyceride (1-16:1, 2-16:1) + phosphatidylcholine (1-18:1, 2-16:1)  (endoplasmic reticulum membrane)
   Genes: LRO1

79. PC (1-18:0, 2-16:1) diacylglycerol (1-16:1, 2-16:1) acyltransferase, ER membrane, EC 2.3.1.158
   diglyceride (1-16:1, 2-16:1) + phosphatidylcholine (1-18:0, 2-16:1) => triglyceride (1-16:1, 2-16:1, 3-16:1) + 1-acylglycerophosphocholine (18:0)  (endoplasmic reticulum membrane)
   Genes: LRO1

80. PC (1-18:0, 2-18:1) diacylglycerol (1-16:1, 2-16:1) acyltransferase, ER membrane (reversible), EC 2.3.1.158
   triglyceride (1-16:1, 2-16:1, 3-18:1) + 1-acylglycerophosphocholine (18:0) => diglyceride (1-16:1, 2-16:1) + phosphatidylcholine (1-18:0, 2-18:1)  (endoplasmic reticulum membrane)
   Genes: LRO1

81. PC (1-18:1, 2-16:1) diacylglycerol (1-16:1, 2-16:1) acyltransferase, ER membrane, EC 2.3.1.158
   diglyceride (1-16:1, 2-16:1) + phosphatidylcholine (1-18:1, 2-16:1) => triglyceride (1-16:1, 2-16:1, 3-16:1) + 1-acylglycerophosphocholine (18:1)  (endoplasmic reticulum membrane)
   Genes: LRO1

82. PC (1-18:1, 2-18:1) diacylglycerol (1-16:1, 2-16:1) acyltransferase, ER membrane (reversible), EC 2.3.1.158
   triglyceride (1-16:1, 2-16:1, 3-18:1) + 1-acylglycerophosphocholine (18:1) => diglyceride (1-16:1, 2-16:1) + phosphatidylcholine (1-18:1, 2-18:1)  (endoplasmic reticulum membrane)
   Genes: LRO1

83. PC (1-16:0, 2-18:1) diacylglycerol (1-16:1, 2-16:1) acyltransferase, ER membrane, EC 2.3.1.158
   diglyceride (1-16:1, 2-16:1) + phosphatidylcholine (1-16:0, 2-18:1) => triglyceride (1-16:1, 2-16:1, 3-18:1) + 1-acylglycerophosphocholine (16:0)  (endoplasmic reticulum membrane)
   Genes: LRO1

84. PC (1-16:1, 2-18:1) diacylglycerol (1-16:1, 2-16:1) acyltransferase, ER membrane (reversible), EC 2.3.1.158
   triglyceride (1-16:1, 2-16:1, 3-18:1) + 1-acylglycerophosphocholine (16:1) => diglyceride (1-16:1, 2-16:1) + phosphatidylcholine (1-16:1, 2-18:1)  (endoplasmic reticulum membrane)
   Genes: LRO1

85. PC (1-16:1, 2-18:1) diacylglycerol (1-16:1, 2-16:1) acyltransferase, ER membrane, EC 2.3.1.158
   diglyceride (1-16:1, 2-16:1) + phosphatidylcholine (1-16:1, 2-18:1) => triglyceride (1-16:1, 2-16:1, 3-18:1) + 1-acylglycerophosphocholine (16:1)  (endoplasmic reticulum membrane)
   Genes: LRO1

86. PC (1-16:1, 2-16:1) diacylglycerol (1-18:0, 2-16:1) acyltransferase, ER membrane (reversible), EC 2.3.1.158
   triglyceride (1-18:0, 2-16:1, 3-16:1) + 1-acylglycerophosphocholine (16:1) => diglyceride (1-18:0, 2-16:1) + phosphatidylcholine (1-16:1, 2-16:1)  (endoplasmic reticulum membrane)
   Genes: LRO1

87. diacylglycerol acyltransferase (1-18:0, 2-16:1, 3-16:0), ER membrane, EC 2.3.1.20, 2.3.1.22, 2.3.1.26
   palmitoyl-CoA + diglyceride (1-18:0, 2-16:1) => CoA + triglyceride (1-18:0, 2-16:1, 3-16:0)  (endoplasmic reticulum membrane)
   Genes: ARE1 or ARE2 or DGA1

88. diacylglycerol acyltransferase (1-18:0, 2-16:1, 3-16:1), ER membrane, EC 2.3.1.20, 2.3.1.22, 2.3.1.26
   palmitoleoyl-CoA(4-) + diglyceride (1-18:0, 2-16:1) => CoA + triglyceride (1-18:0, 2-16:1, 3-16:1)  (endoplasmic reticulum membrane)
   Genes: ARE1 or ARE2 or DGA1

89. PE (1-16:0, 2-16:1) diacylglycerol (1-18:0, 2-16:1) acyltransferase, ER membrane (reversible), EC 2.3.1.158
   triglyceride (1-18:0, 2-16:1, 3-16:1) + 1-acylglycerophosphoethanolamine (16:0) => diglyceride (1-18:0, 2-16:1) + phosphatidylethanolamine (1-16:0, 2-16:1)  (endoplasmic reticulum membrane)
   Genes: LRO1

90. diacylglycerol acyltransferase (1-18:0, 2-16:1, 3-18:0), ER membrane, EC 2.3.1.20, 2.3.1.22, 2.3.1.26
   stearoyl-CoA + diglyceride (1-18:0, 2-16:1) => CoA + triglyceride (1-18:0, 2-16:1, 3-18:0)  (endoplasmic reticulum membrane)
   Genes: ARE1 or ARE2 or DGA1

91. diacylglycerol acyltransferase (1-18:0, 2-16:1, 3-18:1), ER membrane, EC 2.3.1.20, 2.3.1.22, 2.3.1.26
   oleoyl-CoA + diglyceride (1-18:0, 2-16:1) => CoA + triglyceride (1-18:0, 2-16:1, 3-18:1)  (endoplasmic reticulum membrane)
   Genes: ARE1 or ARE2 or DGA1

92. PE (1-16:0, 2-18:1) diacylglycerol (1-18:0, 2-16:1) acyltransferase, ER membrane (reversible), EC 2.3.1.158
   triglyceride (1-18:0, 2-16:1, 3-18:1) + 1-acylglycerophosphoethanolamine (16:0) => diglyceride (1-18:0, 2-16:1) + phosphatidylethanolamine (1-16:0, 2-18:1)  (endoplasmic reticulum membrane)
   Genes: LRO1

93. PE (1-16:0, 2-16:1) diacylglycerol (1-18:0, 2-16:1) acyltransferase, ER membrane, EC 2.3.1.158
   diglyceride (1-18:0, 2-16:1) + phosphatidylethanolamine (1-16:0, 2-16:1) => triglyceride (1-18:0, 2-16:1, 3-16:1) + 1-acylglycerophosphoethanolamine (16:0)  (endoplasmic reticulum membrane)
   Genes: LRO1

94. PE (1-16:1, 2-16:1) diacylglycerol (1-18:0, 2-16:1) acyltransferase, ER membrane (reversible), EC 2.3.1.158
   triglyceride (1-18:0, 2-16:1, 3-16:1) + 1-acylglycerophosphoethanolamine (16:1) => diglyceride (1-18:0, 2-16:1) + phosphatidylethanolamine (1-16:1, 2-16:1)  (endoplasmic reticulum membrane)
   Genes: LRO1

95. PE (1-16:1, 2-16:1) diacylglycerol (1-18:0, 2-16:1) acyltransferase, ER membrane, EC 2.3.1.158
   diglyceride (1-18:0, 2-16:1) + phosphatidylethanolamine (1-16:1, 2-16:1) => triglyceride (1-18:0, 2-16:1, 3-16:1) + 1-acylglycerophosphoethanolamine (16:1)  (endoplasmic reticulum membrane)
   Genes: LRO1

96. PE (1-18:0, 2-16:1) diacylglycerol (1-18:0, 2-16:1) acyltransferase, ER membrane (reversible), EC 2.3.1.158
   triglyceride (1-18:0, 2-16:1, 3-16:1) + 1-acylglycerophosphoethanolamine (18:0) => diglyceride (1-18:0, 2-16:1) + phosphatidylethanolamine (1-18:0, 2-16:1)  (endoplasmic reticulum membrane)
   Genes: LRO1

97. PE (1-18:0, 2-16:1) diacylglycerol (1-18:0, 2-16:1) acyltransferase, ER membrane, EC 2.3.1.158
   diglyceride (1-18:0, 2-16:1) + phosphatidylethanolamine (1-18:0, 2-16:1) => triglyceride (1-18:0, 2-16:1, 3-16:1) + 1-acylglycerophosphoethanolamine (18:0)  (endoplasmic reticulum membrane)
   Genes: LRO1

98. PE (1-18:1, 2-16:1) diacylglycerol (1-18:0, 2-16:1) acyltransferase, ER membrane (reversible), EC 2.3.1.158
   triglyceride (1-18:0, 2-16:1, 3-16:1) + 1-acylglycerophosphoethanolamine (18:1) => diglyceride (1-18:0, 2-16:1) + phosphatidylethanolamine (1-18:1, 2-16:1)  (endoplasmic reticulum membrane)
   Genes: LRO1

99. PE (1-18:1, 2-16:1) diacylglycerol (1-18:0, 2-16:1) acyltransferase, ER membrane, EC 2.3.1.158
   diglyceride (1-18:0, 2-16:1) + phosphatidylethanolamine (1-18:1, 2-16:1) => triglyceride (1-18:0, 2-16:1, 3-16:1) + 1-acylglycerophosphoethanolamine (18:1)  (endoplasmic reticulum membrane)
   Genes: LRO1

100. PC (1-16:0, 2-16:1) diacylglycerol (1-18:0, 2-16:1) acyltransferase, ER membrane (reversible), EC 2.3.1.158
   triglyceride (1-18:0, 2-16:1, 3-16:1) + 1-acylglycerophosphocholine (16:0) => diglyceride (1-18:0, 2-16:1) + phosphatidylcholine (1-16:0, 2-16:1)  (endoplasmic reticulum membrane)
   Genes: LRO1

101. PE (1-16:0, 2-18:1) diacylglycerol (1-18:0, 2-16:1) acyltransferase, ER membrane, EC 2.3.1.158
   diglyceride (1-18:0, 2-16:1) + phosphatidylethanolamine (1-16:0, 2-18:1) => triglyceride (1-18:0, 2-16:1, 3-18:1) + 1-acylglycerophosphoethanolamine (16:0)  (endoplasmic reticulum membrane)
   Genes: LRO1

102. PE (1-16:1, 2-18:1) diacylglycerol (1-18:0, 2-16:1) acyltransferase, ER membrane (reversible), EC 2.3.1.158
   triglyceride (1-18:0, 2-16:1, 3-18:1) + 1-acylglycerophosphoethanolamine (16:1) => diglyceride (1-18:0, 2-16:1) + phosphatidylethanolamine (1-16:1, 2-18:1)  (endoplasmic reticulum membrane)
   Genes: LRO1

103. PE (1-16:1, 2-18:1) diacylglycerol (1-18:0, 2-16:1) acyltransferase, ER membrane, EC 2.3.1.158
   diglyceride (1-18:0, 2-16:1) + phosphatidylethanolamine (1-16:1, 2-18:1) => triglyceride (1-18:0, 2-16:1, 3-18:1) + 1-acylglycerophosphoethanolamine (16:1)  (endoplasmic reticulum membrane)
   Genes: LRO1

104. PE (1-18:0, 2-18:1) diacylglycerol (1-18:0, 2-16:1) acyltransferase, ER membrane (reversible), EC 2.3.1.158
   triglyceride (1-18:0, 2-16:1, 3-18:1) + 1-acylglycerophosphoethanolamine (18:0) => diglyceride (1-18:0, 2-16:1) + phosphatidylethanolamine (1-18:0, 2-18:1)  (endoplasmic reticulum membrane)
   Genes: LRO1

105. PE (1-18:0, 2-18:1) diacylglycerol (1-18:0, 2-16:1) acyltransferase, ER membrane, EC 2.3.1.158
   diglyceride (1-18:0, 2-16:1) + phosphatidylethanolamine (1-18:0, 2-18:1) => triglyceride (1-18:0, 2-16:1, 3-18:1) + 1-acylglycerophosphoethanolamine (18:0)  (endoplasmic reticulum membrane)
   Genes: LRO1

106. PE (1-18:1, 2-18:1) diacylglycerol (1-18:0, 2-16:1) acyltransferase, ER membrane (reversible), EC 2.3.1.158
   triglyceride (1-18:0, 2-16:1, 3-18:1) + 1-acylglycerophosphoethanolamine (18:1) => diglyceride (1-18:0, 2-16:1) + phosphatidylethanolamine (1-18:1, 2-18:1)  (endoplasmic reticulum membrane)
   Genes: LRO1

107. PE (1-18:1, 2-18:1) diacylglycerol (1-18:0, 2-16:1) acyltransferase, ER membrane, EC 2.3.1.158
   diglyceride (1-18:0, 2-16:1) + phosphatidylethanolamine (1-18:1, 2-18:1) => triglyceride (1-18:0, 2-16:1, 3-18:1) + 1-acylglycerophosphoethanolamine (18:1)  (endoplasmic reticulum membrane)
   Genes: LRO1

108. PC (1-16:0, 2-18:1) diacylglycerol (1-18:0, 2-16:1) acyltransferase, ER membrane (reversible), EC 2.3.1.158
   triglyceride (1-18:0, 2-16:1, 3-18:1) + 1-acylglycerophosphocholine (16:0) => diglyceride (1-18:0, 2-16:1) + phosphatidylcholine (1-16:0, 2-18:1)  (endoplasmic reticulum membrane)
   Genes: LRO1

109. PC (1-16:0, 2-16:1) diacylglycerol (1-18:0, 2-16:1) acyltransferase, ER membrane, EC 2.3.1.158
   diglyceride (1-18:0, 2-16:1) + phosphatidylcholine (1-16:0, 2-16:1) => triglyceride (1-18:0, 2-16:1, 3-16:1) + 1-acylglycerophosphocholine (16:0)  (endoplasmic reticulum membrane)
   Genes: LRO1

110. PC (1-18:0, 2-16:1) diacylglycerol (1-18:0, 2-16:1) acyltransferase, ER membrane (reversible), EC 2.3.1.158
   triglyceride (1-18:0, 2-16:1, 3-16:1) + 1-acylglycerophosphocholine (18:0) => diglyceride (1-18:0, 2-16:1) + phosphatidylcholine (1-18:0, 2-16:1)  (endoplasmic reticulum membrane)
   Genes: LRO1

111. PC (1-16:1, 2-16:1) diacylglycerol (1-18:0, 2-16:1) acyltransferase, ER membrane, EC 2.3.1.158
   diglyceride (1-18:0, 2-16:1) + phosphatidylcholine (1-16:1, 2-16:1) => triglyceride (1-18:0, 2-16:1, 3-16:1) + 1-acylglycerophosphocholine (16:1)  (endoplasmic reticulum membrane)
   Genes: LRO1

112. PC (1-18:1, 2-16:1) diacylglycerol (1-18:0, 2-16:1) acyltransferase, ER membrane (reversible), EC 2.3.1.158
   triglyceride (1-18:0, 2-16:1, 3-16:1) + 1-acylglycerophosphocholine (18:1) => diglyceride (1-18:0, 2-16:1) + phosphatidylcholine (1-18:1, 2-16:1)  (endoplasmic reticulum membrane)
   Genes: LRO1

113. PC (1-18:0, 2-16:1) diacylglycerol (1-18:0, 2-16:1) acyltransferase, ER membrane, EC 2.3.1.158
   diglyceride (1-18:0, 2-16:1) + phosphatidylcholine (1-18:0, 2-16:1) => triglyceride (1-18:0, 2-16:1, 3-16:1) + 1-acylglycerophosphocholine (18:0)  (endoplasmic reticulum membrane)
   Genes: LRO1